MapMan bin: Multi-process regulation > RAM (Regulation of Ace2 and Morphogenesis) signalling > protein kinase component (SIK1)
Species: Lactuca sativa
Database: MapMan bin assignment (PLAZA 5.0)
Identifier: 27.12.3
Parent bin: Multi-process regulation > RAM (Regulation of Ace2 and Morphogenesis) signalling

Genes assigned to this bin (1):
- Lsat_1_v5_gn_8_46480
